# Purine metabolism - Methanobacterium congolense
KEGG pathway mcub00230
Organism: Methanobacterium congolense (Prokaryotes > Archaea > Methanobacteriota > Methanobacterium)
Genes are placed on KEGG's reference pathway by orthology. The organism may not use every step.
Class: Metabolism > Nucleotide metabolism

[Adenine ribonucleotide biosynthesis, IMP => ADP,ATP (module M00049, complete in this genome)]
1) IMP => N6-(1,2-Dicarboxyethyl)-AMP. GTP + IMP + L-Aspartate <=> GDP + Orthophosphate + N6-(1,2-Dicarboxyethyl)-AMP (R01135, EC 6.3.4.4). Catalysed by adenylosuccinate synthase: purA (MCBB_1305).
2) N6-(1,2-Dicarboxyethyl)-AMP => AMP. N6-(1,2-Dicarboxyethyl)-AMP <=> Fumarate + AMP (R01083, EC 4.3.2.2). Catalysed by adenylosuccinate lyase: purB (MCBB_0103).
3) AMP <=> ADP. ATP + AMP <=> 2 ADP (R00127, EC 2.7.4.3). Catalysed by adenylate kinase: MCBB_0610, adkA (MCBB_1357); adenylate kinase: MCBB_1724.
4) ADP <=> ATP. ATP + NDP <=> ADP + Nucleoside triphosphate (R00331, EC 2.7.4.6). Catalysed by nucleoside-diphosphate kinase: ndk (MCBB_1619).

[De novo purine biosynthesis, PRPP + glutamine => IMP (module M00048, partly present)]
1) 5-Phospho-alpha-D-ribose 1-diphosphate + L-Glutamine => 5-Phosphoribosylamine. 5-Phosphoribosylamine + Diphosphate + L-Glutamate <=> L-Glutamine + 5-Phospho-alpha-D-ribose 1-diphosphate + H2O (R01072, EC 2.4.2.14). Catalysed by amidophosphoribosyltransferase: purF (MCBB_0522).
2) 5-Phosphoribosylamine => 5'-Phosphoribosylglycinamide. ATP + 5-Phosphoribosylamine + Glycine <=> ADP + Orthophosphate + 5'-Phosphoribosylglycinamide (R04144, EC 6.3.4.13). Catalysed by phosphoribosylamine---glycine ligase: purD (MCBB_2359).
3) 5'-Phosphoribosylglycinamide => 5'-Phosphoribosyl-N-formylglycinamide. Reaction R04325 or R06974. No gene is listed for this step.
4) 5'-Phosphoribosyl-N-formylglycinamide => 2-(Formamido)-N1-(5'-phosphoribosyl)acetamidine. ATP + 5'-Phosphoribosyl-N-formylglycinamide + L-Glutamine + H2O <=> ADP + Orthophosphate + 2-(Formamido)-N1-(5'-phosphoribosyl)acetamidine + L-Glutamate (R04463, EC 6.3.5.3). Catalysed by phosphoribosylformylglycinamidine synthase subunit PurS: purS (MCBB_0508); phosphoribosylformylglycinamidine synthase subunit PurQ / glutaminase: purQ (MCBB_0507); phosphoribosylformylglycinamidine synthase subunit PurL: purL (MCBB_2254).
5) 2-(Formamido)-N1-(5'-phosphoribosyl)acetamidine => Aminoimidazole ribotide. ATP + 2-(Formamido)-N1-(5'-phosphoribosyl)acetamidine <=> ADP + Orthophosphate + Aminoimidazole ribotide (R04208, EC 6.3.3.1). Catalysed by phosphoribosylformylglycinamidine cyclo-ligase: purM (MCBB_2037).
6) Aminoimidazole ribotide => 5-Carboxyamino-1-(5-phospho-D-ribosyl)imidazole. Reaction R07404. No gene is listed for this step.
7) 5-Carboxyamino-1-(5-phospho-D-ribosyl)imidazole <=> 1-(5-Phospho-D-ribosyl)-5-amino-4-imidazolecarboxylate (R07405, EC 5.4.99.18). Catalysed by 5-(carboxyamino)imidazole ribonucleotide mutase: purE (MCBB_2230).
8) 1-(5-Phospho-D-ribosyl)-5-amino-4-imidazolecarboxylate <=> 1-(5'-Phosphoribosyl)-5-amino-4-(N-succinocarboxamide)-imidazole. ATP + 1-(5-Phospho-D-ribosyl)-5-amino-4-imidazolecarboxylate + L-Aspartate <=> ADP + Orthophosphate + 1-(5'-Phosphoribosyl)-5-amino-4-(N-succinocarboxamide)-imidazole (R04591, EC 6.3.2.6). Catalysed by phosphoribosylaminoimidazole-succinocarboxamide synthase: purC (MCBB_0509).
9) 1-(5'-Phosphoribosyl)-5-amino-4-(N-succinocarboxamide)-imidazole <=> 1-(5'-Phosphoribosyl)-5-amino-4-imidazolecarboxamide. 1-(5'-Phosphoribosyl)-5-amino-4-(N-succinocarboxamide)-imidazole <=> Fumarate + 1-(5'-Phosphoribosyl)-5-amino-4-imidazolecarboxamide (R04559, EC 4.3.2.2). Catalysed by adenylosuccinate lyase: purB.
10) 1-(5'-Phosphoribosyl)-5-amino-4-imidazolecarboxamide => 1-(5'-Phosphoribosyl)-5-formamido-4-imidazolecarboxamide. Formate + ATP + 1-(5'-Phosphoribosyl)-5-amino-4-imidazolecarboxamide <=> ADP + Orthophosphate + 1-(5'-Phosphoribosyl)-5-formamido-4-imidazolecarboxamide (R06975, EC 6.3.4.23). Catalysed by 5-formaminoimidazole-4-carboxamide-1-(beta)-D-ribofuranosyl 5'-monophosphate synthetase: purP (MCBB_2033).
11) 1-(5'-Phosphoribosyl)-5-formamido-4-imidazolecarboxamide <=> IMP. IMP + H2O <=> 1-(5'-Phosphoribosyl)-5-formamido-4-imidazolecarboxamide (R01127, EC 3.5.4.10). Catalysed by IMP cyclohydrolase: purO (MCBB_0217).

[Guanine ribonucleotide biosynthesis, IMP => GDP,GTP (module M00050, partly present)]
1) IMP => Xanthosine 5'-phosphate. IMP + NAD+ + H2O <=> Xanthosine 5'-phosphate + NADH + H+ (R01130, EC 1.1.1.205). Catalysed by IMP dehydrogenase: guaB_3 (MCBB_1209).
2) Xanthosine 5'-phosphate => GMP. ATP + Xanthosine 5'-phosphate + Ammonia <=> AMP + Diphosphate + GMP (R01230, EC 6.3.5.2). Catalysed by GMP synthase (glutamine-hydrolysing): guaAB (MCBB_0317), guaAA (MCBB_0319). Alternatively: ATP + Xanthosine 5'-phosphate + L-Glutamine + H2O <=> AMP + Diphosphate + GMP + L-Glutamate (R01231, EC 6.3.5.2). Catalysed by GMP synthase (glutamine-hydrolysing): guaAB, guaAA.
3) GMP <=> GDP. Reaction R00332. No gene is listed for this step.
4) GDP <=> GTP. ATP + GDP <=> ADP + GTP (R00330, EC 2.7.4.6). Catalysed by nucleoside-diphosphate kinase: ndk.

[Deoxyribonucleotide biosynthesis, ADP/GDP/CDP/UDP => dATP/dGTP/dCTP/dUTP (module M00053, partly present)]
1) ADP => dADP. dADP + Thioredoxin disulfide + H2O <=> Thioredoxin + ADP (R02017, EC 1.17.4.1). Catalysed by ribonucleoside-diphosphate reductase alpha chain: MCBB_0564.
2) dADP <=> dATP. ATP + dADP <=> ADP + dATP (R01137, EC 2.7.4.6). Catalysed by nucleoside-diphosphate kinase: ndk.
3) New starting compound: GDP => dGDP. dGDP + Thioredoxin disulfide + H2O <=> GDP + Thioredoxin (R02019, EC 1.17.4.1). Catalysed by ribonucleoside-diphosphate reductase alpha chain: MCBB_0564.
4) dGDP <=> dGTP. ATP + dGDP <=> ADP + dGTP (R01857, EC 2.7.4.6). Catalysed by nucleoside-diphosphate kinase: ndk.
5) New starting compound: CDP => dCDP. dCDP + Thioredoxin disulfide + H2O <=> Thioredoxin + CDP (R02024, EC 1.17.4.1). Catalysed by ribonucleoside-diphosphate reductase alpha chain: MCBB_0564.
6) dCDP => dCTP. ATP + dCDP <=> ADP + dCTP (R02326, EC 2.7.4.6). Catalysed by nucleoside-diphosphate kinase: ndk.
7) New starting compound: UDP => dUDP. dUDP + Thioredoxin disulfide + H2O <=> Thioredoxin + UDP (R02018, EC 1.17.4.1). Catalysed by ribonucleoside-diphosphate reductase alpha chain: MCBB_0564.
8) dUDP => dUTP. ATP + dUDP <=> ADP + dUTP (R02331, EC 2.7.4.6). Catalysed by nucleoside-diphosphate kinase: ndk.

[Further reactions]
IMP => Inosine. IMP + H2O <=> Inosine + Orthophosphate (R01126, EC 3.1.3.5). Catalysed by 5'/3'-nucleotidase: surE (MCBB_2348).
AMP => Adenosine. AMP + H2O <=> Adenosine + Orthophosphate (R00183, EC 3.1.3.5). Catalysed by 5'/3'-nucleotidase: surE.
GMP => Guanosine. GMP + H2O <=> Guanosine + Orthophosphate (R01227, EC 3.1.3.5). Catalysed by 5'/3'-nucleotidase: surE.
D-Ribose 5-phosphate => 5-Phospho-alpha-D-ribose 1-diphosphate. ATP + D-Ribose 5-phosphate <=> AMP + 5-Phospho-alpha-D-ribose 1-diphosphate (R01049, EC 2.7.6.1). Catalysed by ribose-phosphate pyrophosphokinase: prs (MCBB_0452).
1-(5'-Phosphoribosyl)-5-amino-4-imidazolecarboxamide <=> 5-Amino-4-imidazolecarboxyamide. 1-(5'-Phosphoribosyl)-5-amino-4-imidazolecarboxamide + Diphosphate <=> 5-Amino-4-imidazolecarboxyamide + 5-Phospho-alpha-D-ribose 1-diphosphate (R04378, EC 2.4.2.7). Catalysed by adenine phosphoribosyltransferase: hpt (MCBB_2209).
Adenine => Hypoxanthine. Adenine + H2O <=> Hypoxanthine + Ammonia (R01244, EC 3.5.4.2). Catalysed by adenine deaminase: ade (MCBB_0323).
dAMP <=> dADP. ATP + dAMP <=> ADP + dADP (R01547, EC 2.7.4.3). Catalysed by adenylate kinase: MCBB_0610, adkA; adenylate kinase: MCBB_1724.
dAMP <=> Deoxyadenosine. dAMP + H2O <=> Deoxyadenosine + Orthophosphate (R02088, EC 3.1.3.5). Catalysed by 5'/3'-nucleotidase: surE.
AMP <=> Adenine. AMP + Diphosphate <=> Adenine + 5-Phospho-alpha-D-ribose 1-diphosphate (R00190, EC 2.4.2.7). Catalysed by adenine phosphoribosyltransferase: hpt.
Inosine <=> IMP. ATP + Inosine <=> ADP + IMP (R01131, EC 2.7.1.73). Catalysed by nucleoside kinase: MCBB_0117.
Xanthosine 5'-phosphate => Xanthosine. Xanthosine 5'-phosphate + H2O <=> Xanthosine + Orthophosphate (R02719, EC 3.1.3.5). Catalysed by 5'/3'-nucleotidase: surE.
ADP => P1,P4-Bis(5'-adenosyl)tetraphosphate. ADP + ATP <=> Orthophosphate + P1,P4-Bis(5'-adenosyl)tetraphosphate (R00126, EC 2.7.7.53). Catalysed by ATP adenylyltransferase: MCBB_0057, MCBB_0788.
ATP => 3',5'-Cyclic AMP. ATP <=> 3',5'-Cyclic AMP + Diphosphate (R00089, EC 4.6.1.1). Catalysed by adenylate cyclase, class 2: MCBB_0565.
ATP => dATP. ATP + Formate <=> dATP + CO2 + H2O (R11634, EC 1.1.98.6). Catalysed by ribonucleoside-triphosphate reductase (formate): MCBB_0106.
GMP <=> Guanosine. ATP + Guanosine <=> ADP + GMP (R01228, EC 2.7.1.73). Catalysed by nucleoside kinase: MCBB_0117.
dGTP => dGMP. dGTP + H2O <=> dGMP + Diphosphate (R01855, EC 3.6.1.-). Catalysed by XTP/dITP diphosphohydrolase: MCBB_2336.
dGMP <=> Deoxyguanosine. dGMP + H2O <=> Deoxyguanosine + Orthophosphate (R01968, EC 3.1.3.5). Catalysed by 5'/3'-nucleotidase: surE.
N6-Succino-2-amino-2'-deoxyadenylate => dZMP. N6-Succino-2-amino-2'-deoxyadenylate <=> dZMP + Fumarate (R12851, EC 4.3.2.2). Catalysed by adenylosuccinate lyase: purB.
dZDP => dZTP. dZDP + ATP <=> dZTP + ADP (R12853, EC 2.7.4.6). Catalysed by nucleoside-diphosphate kinase: ndk.
GTP => 3',5'-Cyclic GMP. GTP <=> 3',5'-Cyclic GMP + Diphosphate (R00434, EC 4.6.1.1). Catalysed by adenylate cyclase, class 2: MCBB_0565.
GTP => dGTP. GTP + Formate <=> dGTP + CO2 + H2O (R11633, EC 1.1.98.6). Catalysed by ribonucleoside-triphosphate reductase (formate): MCBB_0106.
ITP => IDP. ITP + H2O <=> IDP + Orthophosphate (R00719, EC 3.6.1.73). Catalysed by inosine/xanthosine triphosphatase: MCBB_1463.
IDP <=> ITP. ATP + IDP <=> ADP + ITP (R00722, EC 2.7.4.6). Catalysed by nucleoside-diphosphate kinase: ndk.
ITP => IMP. ITP + H2O <=> IMP + Diphosphate (R00720, EC 3.6.1.66). Catalysed by XTP/dITP diphosphohydrolase: MCBB_2336.
alpha-D-Ribose 1-phosphate <=> D-Ribose 5-phosphate (R01057, EC 5.4.2.2). Catalysed by phosphomannomutase / phosphoglucomutase: MCBB_0186, glmM_3 (MCBB_1474).
XTP => Xanthosine 5'-phosphate. XTP + H2O <=> Xanthosine 5'-phosphate + Diphosphate (R02720, EC 3.6.1.66). Catalysed by XTP/dITP diphosphohydrolase: MCBB_2336.
dIDP <=> dITP. ATP + dIDP <=> ADP + dITP (R03530, EC 2.7.4.6). Catalysed by nucleoside-diphosphate kinase: ndk.
dITP => 2'-Deoxyinosine 5'-phosphate. dITP + H2O <=> 2'-Deoxyinosine 5'-phosphate + Diphosphate (R03531, EC 3.6.1.66). Catalysed by XTP/dITP diphosphohydrolase: MCBB_2336.
3'-AMP => Adenosine. 3'-AMP + H2O <=> Adenosine + Orthophosphate (R01562, EC 3.1.3.6). Catalysed by 5'/3'-nucleotidase: surE.
Guanosine 3'-phosphate => Guanosine. Guanosine 3'-phosphate + H2O <=> Guanosine + Orthophosphate (R02148, EC 3.1.3.6). Catalysed by 5'/3'-nucleotidase: surE.
Adenylyl sulfate => P1,P4-Bis(5'-adenosyl)tetraphosphate. Adenylyl sulfate + ATP <=> Sulfate + P1,P4-Bis(5'-adenosyl)tetraphosphate (R01618, EC 2.7.7.53). Catalysed by ATP adenylyltransferase: MCBB_0057, MCBB_0788.

[Modules complete in this genome]
Adenine ribonucleotide biosynthesis, IMP => ADP,ATP (M00049)
PRPP biosynthesis, ribose-5P => PRPP (M00005)
